Mycobacterium tuberculosis Beijing-like

Carbohydrate-active enzymes of this genome, by CAZy family (locus or protein name [GenBank protein]).
Taxonomy ID: 1773
Lineage: cellular organisms; Bacteria; Bacillati; Actinomycetota; Actinomycetes; Mycobacteriales; Mycobacteriaceae; Mycobacterium; complex; Mycobacterium tuberculosis
Glycoside Hydrolases (GH) in 31 proteins; GlycosylTransferases (GT) in 40 proteins; Carbohydrate Esterases (CE) in 14 proteins; Carbohydrate-Binding Modules (CBM) in 7 proteins

GH3 (2): UB21_01265 [AJW47910.1]; UB21_00995 [AJW47867.1]
GH5 (1): UB21_16380 [AJW50337.1]
GH6 (1): UB21_00345 [AJW47773.1]
GH12 (1): UB21_05830 (fragment) [AJW48658.1]
GH13 (4): UB21_13130 [AJW49827.1]; UB21_08360 [AJW49077.1]; UB21_07105 [AJW51204.1]; UB21_00680 [AJW47820.1]
GH15 (1): UB21_12740 [AJW51336.1]
GH16 (1): UB21_01665 [AJW47984.1]
GH38 (1): UB21_03415 [AJW48273.1]
GH57 (1): UB21_16040 [AJW50286.1]
GH65 (2): UB21_18055 [AJW50603.1]; UB21_10590 [AJW49439.1]
GH76 (1): UB21_01910 [AJW48025.1]
GH77 (1): UB21_09375 [AJW51251.1]
GH92 (1): UB21_03055 [AJW48213.1]
GH183 (2): UB21_09280 [AJW49227.1]; UB21_19675 [AJW50860.1]
GHnc (8): UB21_12655 [AJW49757.1]; UB21_20685 [AJW51546.1]; UB21_06565 [AJW48776.1]; UB21_05435 [AJW48596.1]; UB21_09890 [AJW49327.1]; UB21_04600 [AJW48471.1]; UB21_13010 [AJW49811.1]; UB21_13420 [AJW49870.1]
GT1 (5): UB21_14530 [AJW50043.1]; UB21_15655 [AJW50221.1]; UB21_08165 [AJW49042.1]; UB21_15635 [AJW50219.1]; UB21_08175 [AJW49044.1]
GT2 (13): UB21_20220 [AJW50947.1]; UB21_20110 [AJW50930.1]; UB21_02825 [AJW48175.1]; UB21_08125 [AJW49037.1]; UB21_17315 [AJW50488.1]; UB21_08115 [AJW49036.1]; UB21_08035 [AJW49020.1]; UB21_15625 [AJW51412.1]; UB21_03665 [AJW48318.1]; UB21_08135 [AJW49039.1]; UB21_08145 [AJW51223.1]; UB21_20085 [AJW50925.1]; UB21_10845 [AJW51280.1]
GT4 (7): UB21_01195 [AJW47898.1]; UB21_13850 [AJW49936.1]; UB21_16045 [AJW50287.1]; UB21_02540 [AJW51094.1]; UB21_11570 [AJW49593.1]; UB21_06475 [AJW48762.1]; UB21_02915 [AJW48192.1]
GT20 (1): UB21_18505 [AJW50672.1]
GT28 (1): UB21_11405 [AJW49571.1]
GT35 (1): UB21_07110 [AJW48865.1]
GT39 (1): UB21_05330 [AJW48581.1]
GT51 (1): UB21_19535 [AJW50838.1]
GT53 (2): UB21_20155 [AJW50936.1]; UB21_20150 [AJW50935.1]
GT81 (1): UB21_06455 [AJW48758.1]
GT83 (1): UB21_08655 [AJW51232.1]
GT85 (1): UB21_20140 (fragment) [AJW50934.1]
GT87 (2): UB21_06210 (PimE) [AJW48720.1]; UB21_11535 [AJW49588.1]
GT89 (1): UB21_20205 [AJW51529.1]
GTnc (2): UB21_14200 [AJW49988.1]; UB21_08170 [AJW49043.1]
CE1 (5): UB21_09900 [AJW49329.1]; UB21_00695 [AJW47823.1]; UB21_20195 [AJW50943.1]; UB21_05025 (fragment) [AJW48536.1]; UB21_20200 [AJW50944.1]
CE4 (1): UB21_05860 [AJW48663.1]
CE5 (5): UB21_10455 [AJW49418.1]; UB21_19765 [AJW50877.1]; UB21_18330 [AJW50646.1]; UB21_18335 [AJW51486.1]; UB21_12155 [AJW49677.1]
CE9 (1): UB21_17685 [AJW50553.1]
CE14 (2): UB21_05775 [AJW48649.1]; UB21_06270 [AJW48730.1]
CBM2 (2): UB21_10475 [AJW49422.1]; UB21_05815 (fragment) [AJW48655.1]
CBM13 (1): UB21_07595 [AJW48944.1]
CBM48+GH13 (3): UB21_08365 [AJW49078.1]; UB21_07100 [AJW48864.1]; UB21_08355 [AJW49076.1]
CBM50+CBM50+CBM50 (1): UB21_06860 [AJW48826.1]